EMBL GEMs Parvularcula bermudensis HTCC2503: Amino acids and related molecules
Organism: Parvularcula bermudensis HTCC2503
8 reactions and 5 genes.
The model file names no subsystems; reactions are grouped by the subsystem or pathway that their identifiers have in BiGG, VMH, KEGG or MetaCyc, so a group may be only a fragment of its pathway.

1. Arginase, EC 3.5.3.1
   L-Arginine + H2O -> Urea + L Ornithine  (cytosol)

2. Ornithine carbamoyltransferase, EC 2.1.3.3
   Carbamoyl phosphate + L Ornithine <-> L-Citrulline + H+ + Phosphate  (cytosol)
   Genes: WP_041535602.1

3. Imidazoleglycerol phosphate dehydratase, EC 4.2.1.19
   D-erythro-1-(Imidazol-4-yl)glycerol 3-phosphate + H+ -> H2O + 3-(Imidazol-4-yl)-2-oxopropyl phosphate  (cytosol)
   Genes: WP_013300150.1

4. Histidinol phosphate transaminase, EC 2.6.1.9
   L-Glutamate + 3-(Imidazol-4-yl)-2-oxopropyl phosphate -> 2-Oxoglutarate + H+ + L-Histidinol phosphate  (cytosol)
   Genes: WP_013299611.1

5. Phosphoribosyl AMP cyclohydrolase, EC 3.5.4.19
   H+ + H2O + 1-(5-Phosphoribosyl)-AMP -> 1-(5-Phosphoribosyl)-5-[(5-phosphoribosylamino)methylideneamino]imidazole-4-carboxamide  (cytosol)
   Genes: WP_013299381.1

6. 5 deoxyribos 5 ylhomocysteinase, EC 4.4.1.21
   H2O + S-Ribosyl-L-homocysteine -> L-Homocysteine + D-Ribose  (cytosol)

7. L methionine S oxide reductase  trdrd, EC 1.8.4.13, 1.8.4.14
   Reduced thioredoxin + L Methionine S oxide -> H2O + L-Methionine + Oxidized thioredoxin  (cytosol)
   Genes: WP_041535561.1

8. L methionine S oxide reductase  H2O2
   Hydrogen peroxide + L-Methionine -> H2O + L Methionine S oxide  (cytosol)
   Genes: WP_041535561.1